Subunit: ESR1
Organism: Homo sapiens

Predicted complexes listed under this subunit:
1. ESR1, PPP1R14C [hu.MAP3]
2. ESR1, PNMT, PPP1R14C [hu.MAP3]
3. TFRC, TF, ESR1 [CFinder, Compleat]